One subsystem of Gut microbiome atlas model msp_1361, a genome-scale metabolic model of unclassified Porphyromonas (metagenomic species pangenome msp_1361): 3 reactions.
The model file names no subsystems; reactions are grouped by the subsystem or pathway that their identifiers have in BiGG, VMH, KEGG or MetaCyc, so a group may be only a fragment of its pathway.

1. rxn03552, EC 1.2.1.3
   H2O + 3-Chloroallyl aldehyde -> 3 H+ + trans-3-Chloroacrylic acid  (cytosol)

2. Chloroacetaldehyde:NAD+ oxidoreductase, EC 1.2.1.3
   H2O + NAD + 2-Chloroethanal -> NADH + 2 H+ + Chloroacetic acid  (cytosol)

3. rxn06890, EC 1.2.1.3
   H2O + cis-3-Chloroallyl aldehyde -> 3 H+ + cis-3-Chloroacrylic acid  (cytosol)

Subsystem: Chloroalkane and chloroalkene degradation